XMP biosynthesis via salvage pathway in Tritonibacter horizontis

Class: Purine metabolism. Proteins placed by automatic annotation (unreviewed entries).

Sub-pathway: XMP from xanthine
Step 1 of 1: xanthine phosphoribosyltransferase (EC 2.4.2.22); hypoxanthine phosphoribosyltransferase (EC 2.4.2.8). Genes: gpt (TRIHO_42690, A0A132BR94)
  XMP + diphosphate = xanthine + 5-phospho-alpha-D-ribose 1-diphosphate [RHEA:10800]
  IMP + diphosphate = hypoxanthine + 5-phospho-alpha-D-ribose 1-diphosphate [RHEA:17973]
  GMP + diphosphate = guanine + 5-phospho-alpha-D-ribose 1-diphosphate [RHEA:25424]
